Pathway: Sulfur relay system - Streptomyces camelliae
KEGG pathway scaj04122
Organism: Streptomyces camelliae (Prokaryotes > Bacteria > Actinomycetota > Streptomyces)
Genes are placed on KEGG's reference pathway by orthology. The organism may not use every step.
Class: Genetic Information Processing > Folding, sorting and degradation

Ubiquitin and ubiquitin-like proteins (Ubls) are signalling messengers that control many cellular functions, such as cell proliferation, apoptosis, and DNA repair. It is suggested that Ub-protein modification evolved from prokaryotic sulfurtransfer systems. Molybdenum cofactor (Moco) and thiamin are sulfur-containing cofactors whose biosynthesis includes a key sulfur transfer step that uses unique sulfur carrier proteins, MoaD and ThiS. Ubiquitin, MoaD, and ThiS are all structurally related proteins whose C-termini are activated through adenylation by homologous E1-like enzymes. s2T biosynthesis may share similar chemistry with Moco and thiamin synthesis. In Saccharomyces cerevisiae, Urm1 and Uba4 function as part of a ubl protein conjugation system, though they have sequence homology to bacterial sulfur-transfer enzymes and the ability to function in sulfur transfer.

## Interactions and regulation (reference wiring, genes placed by orthology)
Key: -> activation, -| inhibition, => induced expression, =| repressed expression, --- binding, -+- dissociation, ..> indirect effect, -/- lost interaction, ... state change.
O1G22_13190 [iscS]/O1G22_30435 [iscS] -> O1G22_11080 [TST]/O1G22_22650 [TST]
O1G22_13190 [iscS]/O1G22_30435 [iscS] -> moeZ

## Genes
mnmA (O1G22_13185): (GenBank) tRNA 2-thiouridine(34) synthase MnmA [K00566; EC 2.8.1.13]
O1G22_11080: sulfurtransferase [K01011; EC 2.8.1.1, 2.8.1.2]
O1G22_22650: sulfurtransferase [K01011; EC 2.8.1.1, 2.8.1.2]
thiS (O1G22_30660): sulfur carrier protein [K03154]
O1G22_14620: molybdenum cofactor biosynthesis protein MoaE [K03635; EC 2.8.1.12]
moaC (O1G22_24500): cyclic pyranopterin monophosphate synthase MoaC [K03637; EC 4.6.1.17]
moaA (O1G22_32475): GTP 3',8-cyclase MoaA [K03639; EC 4.1.99.22]
O1G22_13190: cysteine desulfurase family protein [K04487; EC 2.8.1.7]
O1G22_30435: aminotransferase class V-fold PLP-dependent enzyme [K04487; EC 2.8.1.7]
O1G22_26115: M67 family metallopeptidase [K21140; EC 3.13.1.6]
moeZ (O1G22_14750): (GenBank) adenylyltransferase/sulfurtransferase MoeZ [K21147; EC 2.7.7.80, 2.7.7.-, 2.8.1.11, 2.8.1.-]
O1G22_26125: cysteine synthase [K21148; EC 2.5.1.113]
